Terpenoid backbone biosynthesis - Salinicoccus halodurans
KEGG pathway shv00900
Organism: Salinicoccus halodurans (Prokaryotes > Bacteria > Bacilli > Salinicoccus)
Projected from a reference pathway through KEGG orthologs, so not all of it need apply to this organism.
Class: Metabolism > Metabolism of terpenoids and polyketides

Terpenoids, also known as isoprenoids, are a large class of natural products consisting of isoprene (C5) units. There are two biosynthetic pathways, the mevalonate pathway and the non-mevalonate pathway or the MEP/DOXP pathway, for the terpenoid building blocks: isopentenyl diphosphate (IPP) and dimethylallyl diphosphate (DMAPP). The action of prenyltransferases then generates higher-order building blocks: geranyl diphosphate (GPP), farsenyl diphosphate (FPP), and geranylgeranyl diphosphate (GGPP), which are the precursors of monoterpenoids (C10), sesquiterpenoids (C15), and diterpenoids (C20), respectively. Condensation of these building blocks gives rise to the precursors of sterols (C30) and carotenoids (C40). The MEP/DOXP pathway is absent in higher animals and fungi, but in green plants the MEP/DOXP and mevalonate pathways co-exist in separate cellular compartments. The MEP/DOXP pathway, operating in the plastids, is responsible for the formation of essential oil monoterpenes and linalyl acetate, some sesquiterpenes, diterpenes, and carotenoids and phytol. The mevalonate pathway, operating in the cytosol, gives rise to triterpenes, sterols, and most sesquiterpenes.

## C5 isoprenoid biosynthesis, non-mevalonate pathway (module M00096, partly present)
1) D-Glyceraldehyde 3-phosphate + Pyruvate <=> 1-Deoxy-D-xylulose 5-phosphate. Pyruvate + D-Glyceraldehyde 3-phosphate <=> 1-Deoxy-D-xylulose 5-phosphate + CO2 (R05636, EC 2.2.1.7). Catalysed by 1-deoxy-D-xylulose-5-phosphate synthase: AAT16_07195.
2) 1-Deoxy-D-xylulose 5-phosphate => 2-C-Methyl-D-erythritol 4-phosphate. 2-C-Methyl-D-erythritol 4-phosphate + NADP+ <=> 1-Deoxy-D-xylulose 5-phosphate + NADPH + H+ (R05688, EC 1.1.1.267). Catalysed by 1-deoxy-D-xylulose-5-phosphate reductoisomerase: AAT16_05850.
3) 2-C-Methyl-D-erythritol 4-phosphate => 4-(Cytidine 5'-diphospho)-2-C-methyl-D-erythritol. 2-C-Methyl-D-erythritol 4-phosphate + CTP <=> 4-(Cytidine 5'-diphospho)-2-C-methyl-D-erythritol + Diphosphate (R05633, EC 2.7.7.60). Catalysed by 2-C-methyl-D-erythritol 4-phosphate cytidylyltransferase: AAT16_13415.
4) 4-(Cytidine 5'-diphospho)-2-C-methyl-D-erythritol => 2-Phospho-4-(cytidine 5'-diphospho)-2-C-methyl-D-erythritol. 4-(Cytidine 5'-diphospho)-2-C-methyl-D-erythritol + ATP <=> 2-Phospho-4-(cytidine 5'-diphospho)-2-C-methyl-D-erythritol + ADP (R05634, EC 2.7.1.148). Catalysed by 4-diphosphocytidyl-2-C-methyl-D-erythritol kinase: ipk (AAT16_13725).
5) 2-Phospho-4-(cytidine 5'-diphospho)-2-C-methyl-D-erythritol => 2-C-Methyl-D-erythritol 2,4-cyclodiphosphate. 2-Phospho-4-(cytidine 5'-diphospho)-2-C-methyl-D-erythritol <=> 2-C-Methyl-D-erythritol 2,4-cyclodiphosphate + CMP (R05637, EC 4.6.1.12). Catalysed by 2-C-methyl-D-erythritol 2,4-cyclodiphosphate synthase: AAT16_13410.
6) 2-C-Methyl-D-erythritol 2,4-cyclodiphosphate => 1-Hydroxy-2-methyl-2-butenyl 4-diphosphate. 2-C-Methyl-D-erythritol 2,4-cyclodiphosphate + 2 Reduced ferredoxin <=> 1-Hydroxy-2-methyl-2-butenyl 4-diphosphate + H2O + 2 Oxidized ferredoxin (R08689, EC 1.17.7.1). Catalysed by (E)-4-hydroxy-3-methylbut-2-enyl-diphosphate synthase: AAT16_06970. Alternatively: 1-Hydroxy-2-methyl-2-butenyl 4-diphosphate + H2O + Oxidized flavodoxin <=> 2-C-Methyl-D-erythritol 2,4-cyclodiphosphate + Reduced flavodoxin (R10859, EC 1.17.7.3). Catalysed by (E)-4-hydroxy-3-methylbut-2-enyl-diphosphate synthase: AAT16_06970.
7) 1-Hydroxy-2-methyl-2-butenyl 4-diphosphate => Isopentenyl diphosphate. 1-Hydroxy-2-methyl-2-butenyl 4-diphosphate + 2 Reduced ferredoxin + 2 H+ <=> Isopentenyl diphosphate + 2 Oxidized ferredoxin + H2O (R05884, EC 1.17.7.4). Catalysed by 4-hydroxy-3-methylbut-2-en-1-yl diphosphate reductase: AAT16_06940.
8) Isopentenyl diphosphate <=> Dimethylallyl diphosphate. Reaction R01123. No gene is listed for this step.

## C10-C20 isoprenoid biosynthesis, bacteria (module M00364, partly present)
1) Dimethylallyl diphosphate + Isopentenyl diphosphate => Geranyl diphosphate. Dimethylallyl diphosphate + Isopentenyl diphosphate <=> Diphosphate + Geranyl diphosphate (R01658, EC 2.5.1.1). Catalysed by geranylgeranyl diphosphate synthase, type II: AAT16_07190.
2) Geranyl diphosphate + Isopentenyl diphosphate => trans,trans-Farnesyl diphosphate. Geranyl diphosphate + Isopentenyl diphosphate <=> Diphosphate + trans,trans-Farnesyl diphosphate (R02003, EC 2.5.1.10). Catalysed by geranylgeranyl diphosphate synthase, type II: AAT16_07190.
3) trans,trans-Farnesyl diphosphate + Isopentenyl diphosphate => Geranylgeranyl diphosphate. trans,trans-Farnesyl diphosphate + Isopentenyl diphosphate <=> Diphosphate + Geranylgeranyl diphosphate (R02061, EC 2.5.1.29). Catalysed by geranylgeranyl diphosphate synthase, type II: AAT16_07190.

## Further reactions
1-Hydroxy-2-methyl-2-butenyl 4-diphosphate => Dimethylallyl diphosphate. Dimethylallyl diphosphate + 2 Oxidized ferredoxin + H2O <=> 1-Hydroxy-2-methyl-2-butenyl 4-diphosphate + 2 Reduced ferredoxin + 2 H+ (R08210, EC 1.17.7.4). Catalysed by 4-hydroxy-3-methylbut-2-en-1-yl diphosphate reductase: AAT16_06940.
trans,trans-Farnesyl diphosphate => di-trans,poly-cis-Undecaprenyl diphosphate. trans,trans-Farnesyl diphosphate + 8 Isopentenyl diphosphate <=> di-trans,poly-cis-Undecaprenyl diphosphate + 8 Diphosphate (R06447, EC 2.5.1.31). Catalysed by undecaprenyl diphosphate synthase: AAT16_05840.
trans,trans-Farnesyl diphosphate => all-trans-Heptaprenyl diphosphate. trans,trans-Farnesyl diphosphate + 4 Isopentenyl diphosphate <=> all-trans-Heptaprenyl diphosphate + 4 Diphosphate (R09247, EC 2.5.1.30). Catalysed by heptaprenyl diphosphate synthase component 2: AAT16_07435.

## Compounds on the reference map, across all species
Pyruvate; Acetyl-CoA; D-Glyceraldehyde 3-phosphate; Isopentenyl diphosphate; Dimethylallyl diphosphate; Acetoacetyl-CoA; Geranyl diphosphate; Geranylgeranyl diphosphate; (S)-3-Hydroxy-3-methylglutaryl-CoA; (R)-Mevalonate; trans,trans-Farnesyl diphosphate; (R)-5-Phosphomevalonate; (2E,6E)-Farnesol; (R)-5-Diphosphomevalonate; all-trans-Hexaprenyl diphosphate; cis-1,4-Polyisoprene; 2-trans,6-trans-Farnesal; all-trans-Nonaprenyl diphosphate; all-trans-Octaprenyl diphosphate; all-trans-Heptaprenyl diphosphate; Protein C-terminal S-farnesyl-L-cysteine; di-trans,poly-cis-Undecaprenyl diphosphate; Protein C-terminal S-farnesyl-L-cysteine methyl ester; Phytyl diphosphate; ditrans,polycis-Polyprenyl diphosphate; Polyprenol; 2-C-Methyl-D-erythritol 4-phosphate; 4-(Cytidine 5'-diphospho)-2-C-methyl-D-erythritol; 2-Phospho-4-(cytidine 5'-diphospho)-2-C-methyl-D-erythritol; 1-Deoxy-D-xylulose 5-phosphate; 2-C-Methyl-D-erythritol 2,4-cyclodiphosphate; 1-Hydroxy-2-methyl-2-butenyl 4-diphosphate; Isoprene; 2-cis,6-trans-Farnesyl diphosphate; all-trans-Decaprenyl diphosphate; trans,octacis-Decaprenyl diphosphate; Farnesylcysteine; 2-cis,6-cis-Farnesyl diphosphate; tritrans,heptacis-Undecaprenyl diphosphate; trans,polycis-Polyprenyl diphosphate; S-Farnesyl protein; trans,trans-Farnesyl phosphate; Isopentenyl phosphate; (R)-Mevalonate 3-phosphate; (R)-Mevalonate 3,5-bisphosphate; trans-Anhydromevalonate 5-phosphate

## Related pathways
Glycolysis / Gluconeogenesis; Ubiquinone and other terpenoid-quinone biosynthesis; Cysteine and methionine metabolism
